LPS core biosynthesis in Pseudothioclava arenosa

Class: Bacterial outer membrane biogenesis. Proteins placed by automatic annotation (unreviewed entries).

Member: lipid IVA 3-deoxy-D-manno-octulosonic acid transferase (EC 2.4.99.12). Genes: CLN94_09370 (A0A2A4CPI4), CLN94_00660 (A0A2A4CUP9)
  lipid IVA (E. coli) + CMP-3-deoxy-beta-D-manno-octulosonate = alpha-Kdo-(2->6)-lipid IVA (E. coli) + CMP + H(+) [RHEA:28066]
